One subsystem of AGORA2 Blautia luti ERR1022379, a genome-scale metabolic model of Blautia luti ERR1022379, version 2.01: 25 reactions and 17 genes.

- ATP + Cobinamide + H+ <=> Adenosyl cobinamide + triphosphate(5-) in the cytosol. Cobinamide adenyltransferase (EC 2.5.1.17), encoded by ERR1022379.contigs.RAST.CDS.1543.
- Adenosyl cobinamide + ATP => Adenosyl cobinamide phosphate + ADP + H+ in the cytosol. Adenosyl cobinamide kinase (EC 2.7.1.156), encoded by ERR1022379.contigs.RAST.CDS.963.
- Adenosyl cobinamide phosphate + GTP + H+ => Adenosine-GDP-cobinamide + Diphosphate in the cytosol. Adenosyl cobinamide phosphate guanyltransferase (EC 2.7.1.156), encoded by ERR1022379.contigs.RAST.CDS.963.
- Adenosine-GDP-cobinamide + N1-(alpha-D-ribosyl)-5,6-dimethylbenzimidazole => Adenosylcobalamin + GMP + H+ in the cytosol. Adenosylcobalamin 5-phosphate synthase (EC 3.1.3.73), encoded by ERR1022379.contigs.RAST.CDS.962.
- Adenosyl cobinamide + GTP => Adenosyl cobinamide phosphate + GDP + H+ in the cytosol. Adenosyl cobinamide kinase (GTP) (EC 2.7.1.156), encoded by ERR1022379.contigs.RAST.CDS.963.
- 2 Cob(I)alamin + H+ + NAD+ <=> 2 Cob(II)alamin + NADH in the cytosol. NADH cobIIalamin oxidoreductase (EC 1.16.1.4), encoded by ERR1022379.contigs.RAST.CDS.172.
- cobalt-precorrin 8 <=> Cobyrinate in the cytosol. precorrin-8X methylmutase (EC 5.4.1.2), encoded by ERR1022379.contigs.RAST.CDS.1140.
- 2 S-Adenosyl-L-methionine + Coproporphyrinogen III => 2 CO2 + 2 5-Deoxyadenosine + 2 L-methionine + Protoporphyrinogen IX in the cytosol. Oxygen Independent coproporphyrinogen-III oxidase (EC 1.3.99.22), no gene assigned.
- ATP + Cob(I)yrinate a,c diamide + H+ => Adenosyl cobyrinate diamide + triphosphate(5-) in the cytosol. cob(I)yrinic acid a,c-diamide adenosyltransferase (EC 2.5.1.17), encoded by ERR1022379.contigs.RAST.CDS.1543.
- Adenosyl cobyrinate diamide + 4 ATP + 4 L-glutamine + 4 H2O => adenosyl-cobyric acid + 4 ADP + 4 L-glutamate + 4 H+ + 4 phosphate in the cytosol. adenosylcobyric acid synthase (glutamine-hydrolysing) (EC 6.3.5.10), encoded by ERR1022379.contigs.RAST.CDS.1139.
- adenosyl-cobyric acid + 1-Aminopropan-2-ol + ATP => Adenosyl cobinamide + ADP + H+ + phosphate in the cytosol. adenosylcobinamide-phosphate synthase (EC 6.3.1.10), encoded by ERR1022379.contigs.RAST.CDS.1137.
- adenosyl-cobyric acid + D-1-Aminopropan-2-ol O-phosphate + ATP => Adenosyl cobinamide phosphate + ADP + H+ + phosphate in the cytosol. adenosylcobinamide-phosphate synthase (EC 6.3.1.10), encoded by ERR1022379.contigs.RAST.CDS.1137.
- S-Adenosyl-L-methionine + Precorrin 3B => S-Adenosyl-L-homocysteine + 3 H+ + Precorrin 4 in the cytosol. precorrin-3B C17-methyltransferase (EC 2.1.1.131), encoded by ERR1022379.contigs.RAST.CDS.1134.
- S-Adenosyl-L-methionine + Precorrin 1 <=> S-Adenosyl-L-homocysteine + dihydrosirohydrochlorin in the cytosol. S adenosyl L methionine precorrin 1 C methyltransferase, encoded by ERR1022379.contigs.RAST.CDS.1154 or ERR1022379.contigs.RAST.CDS.1156.
- S-Adenosyl-L-methionine + Uroporphyrinogen III <=> S-Adenosyl-L-homocysteine + H+ + Precorrin 1 in the cytosol. S adenosyl L methionine uroporphyrinogen III C methyltransferase, encoded by ERR1022379.contigs.RAST.CDS.1154 or ERR1022379.contigs.RAST.CDS.1156.
- S-Adenosyl-L-methionine + dihydrosirohydrochlorin => S-Adenosyl-L-homocysteine + H+ + Precorrin 3 A in the cytosol. precorrin-2 C20-methyltransferase (EC 2.1.1.130), encoded by ERR1022379.contigs.RAST.CDS.1580.
- S-Adenosyl-L-methionine + Precorrin 4 => S-Adenosyl-L-homocysteine + H+ + Precorrin 5 in the cytosol. precorrin-4 C11-methyltransferase (EC 2.1.1.133), encoded by ERR1022379.contigs.RAST.CDS.1132.
- H+ + Precorrin 8 => Hydrogenobyrinate in the cytosol. precorrin-8X methylmutase (EC 5.4.1.2), encoded by ERR1022379.contigs.RAST.CDS.1140.
- N1-(5-Phospho-alpha-D-ribosyl)-5,6-dimethylbenzimidazole + H2O => phosphate + N1-(alpha-D-ribosyl)-5,6-dimethylbenzimidazole in the cytosol. alpha-ribazole 5-phosphate phosphatase (EC 3.1.3.-), encoded by ERR1022379.contigs.RAST.CDS.3824.
- Co2+ + sirohydrochlorin => cobalt-precorrin 2 + H+ in the cytosol. sirohydrochlorin cobaltochelatase, irreversible (EC 4.99.1.3), encoded by ERR1022379.contigs.RAST.CDS.2832 or ERR1022379.contigs.RAST.CDS.1964 or ERR1022379.contigs.RAST.CDS.2833.
- S-Adenosyl-L-methionine + cobalt-precorrin 2 => S-Adenosyl-L-homocysteine + cobalt-precorrin 3 + H+ in the cytosol. precorrin-2 C20-methyltransferase (EC 2.1.1.130), encoded by ERR1022379.contigs.RAST.CDS.1580.
- S-Adenosyl-L-methionine + cobalt-precorrin 3 => S-Adenosyl-L-homocysteine + cobalt-precorrin 4 in the cytosol. precorrin-3B C17-methyltransferase (EC 2.1.1.131), encoded by ERR1022379.contigs.RAST.CDS.1134.
- S-Adenosyl-L-methionine + cobalt-precorrin 4 => S-Adenosyl-L-homocysteine + cobalt-precorrin 5 + H+ in the cytosol. precorrin-4 C11-methyltransferase (EC 2.1.1.133), encoded by ERR1022379.contigs.RAST.CDS.1132.
- Fe2+ + sirohydrochlorin => 3 H+ + Siroheme in the cytosol. sirohydrochlorin ferrochelatase (EC 2.1.1.107, 1.3.1.76, 4.99.1.4), encoded by ERR1022379.contigs.RAST.CDS.1154 or ERR1022379.contigs.RAST.CDS.1964.
- H+ + L-Threonine O-3-phosphate => D-1-Aminopropan-2-ol O-phosphate + CO2 in the cytosol. threonine-phosphate decarboxylase (EC 4.1.1.81), encoded by ERR1022379.contigs.RAST.CDS.1138.

Subsystem: Vitamin B12 metabolism